Nitrate reduction (assimilation) in Streptomyces inhibens

Class: Nitrogen metabolism. Proteins placed by automatic annotation (unreviewed entries).

Member: assimilatory sulfite reductase (ferredoxin) (EC 1.8.7.1). Genes: DY245_35540 (A0A371PTU1)
  hydrogen sulfide + 6 oxidized [2Fe-2S]-[ferredoxin] + 3 H2O = sulfite + 6 reduced [2Fe-2S]-[ferredoxin] + 7 H(+) [RHEA:23132]
